Campylobacter coli CC19CH076

Carbohydrate-active enzymes of this genome, by CAZy family (locus or protein name [GenBank protein]).
Taxonomy ID: 195
Lineage: cellular organisms; Bacteria; Pseudomonadati; Campylobacterota; Epsilonproteobacteria; Campylobacterales; Campylobacteraceae; Campylobacter
Glycoside Hydrolases (GH) in 3 proteins; GlycosylTransferases (GT) in 26 proteins; Carbohydrate Esterases (CE) in 1 proteins; Carbohydrate-Binding Modules (CBM) in 1 proteins

GH23 (1): JL476_04045 [QUJ33176.1]
GH23+CBM50 (1): JL476_03230 [QUJ32912.1]
GH73 (1): JL476_08415 [QUJ32143.1]
GT2 (6): JL476_05985 [QUJ31702.1]; JL476_07770 [QUJ32034.1]; JL476_05940 [QUJ31693.1]; JL476_05900 [QUJ31685.1]; JL476_07765 [QUJ32033.1]; JL476_07760 [QUJ32032.1]
GT2+GT2 (1): JL476_05935 [QUJ31692.1]
GT4 (3): JL476_05905 [QUJ31686.1]; JL476_05895 [QUJ31684.1]; JL476_05885 (PglA) [QUJ31682.1]
GT9 (2): JL476_05925 (WaaC) [QUJ31690.1]; JL476_05990 (WaaF) [QUJ31703.1]
GT19 (1): JL476_01545 [QUJ32601.1]
GT28 (1): JL476_05375 (MurG) [QUJ31595.1]
GT30 (1): JL476_03460 (WaaA) [QUJ32954.1]
GT32 (1): JL476_05945 [QUJ31694.1]
GT42 (1): JL476_05955 [QUJ31696.1]
GT51 (2): JL476_01185 (PbpC) [QUJ32532.1]; JL476_02650 [QUJ32802.1]
GT66 (1): JL476_05890 [QUJ31683.1]
GT107+GT107 (1): JL476_07685 [QUJ32018.1]
GT119 (2): JL476_02910 [QUJ32848.1]; JL476_05370 (FtsW) [QUJ31594.1]
GTnc (3): JL476_07775 [QUJ32035.1]; JL476_07200 (PseG) [QUJ31929.1]; JL476_08395 [QUJ32139.1]
CE11 (1): JL476_08905 [QUJ32233.1]